Pathway: Protein export - Streptomyces koyangensis
KEGG pathway sky03060
Organism: Streptomyces koyangensis (Prokaryotes > Bacteria > Actinomycetota > Streptomyces)
The steps and any description are KEGG's general ones. This genome's genes are matched to them by orthology.
Class: Genetic Information Processing > Folding, sorting and degradation

The protein export is the active transport of proteins from the cytoplasm to the exterior of the cell, or to the periplasmic compartment in Gram-negative bacteria. The sec dependent pathway is the general protein export system that transports newly synthesized proteins into or across the cell membrane. The translocation channel is formed from a conserved trimeric membrane protein complex, called the Sec61/SecY complex. The twin-arginine translocation (Tat) pathway is another protein transport system that transports folded proteins in bacteria, archaea, and chloroplasts. Many Tat systems comprise three functionally different membrane proteins, TatA, TatB, and TatC, but TatA and TatE seem to have overlapping functions, with TatA having by far the more important role.

## Genes
* secY (D0C37_20395): preprotein translocase subunit SecY [K03076]
* secE (D0C37_20145): preprotein translocase subunit SecE [K03073]
* secG (D0C37_26625): preprotein translocase subunit SecG [K03075]
* secD (D0C37_28730): protein translocase subunit SecD [K03072]
* secF (D0C37_28735): protein translocase subunit SecF [K03074]
* secD (D0C37_03105): protein translocase subunit SecD [K12257]
* yajC (D0C37_28725): preprotein translocase subunit YajC [K03210]
* yidC (D0C37_10520): membrane protein insertase YidC [K03217]
* yidC (D0C37_16455): membrane protein insertase YidC [K03217]
* secA (D0C37_11190): preprotein translocase subunit SecA [K03070; EC 7.4.2.8]
* D0C37_07675: signal recognition particle protein [K03106; EC 3.6.5.4]
* ffs (D0C37_17110): signal recognition particle sRNA small type [K01983]
* ftsY (D0C37_07705): signal recognition particle-docking protein FtsY [K03110]
* D0C37_25610: ArsA family ATPase [K01551; EC 7.3.2.7, 7.3.-.-]
* D0C37_18275: Sec-independent protein translocase subunit TatA [K03116]
* D0C37_19380: Sec-independent protein secretion pathway component [K03116]
* tatA (D0C37_27965): twin-arginine translocase TatA/TatE family subunit [K03116]
* D0C37_10000: Sec-independent protein translocase subunit TatB [K03117]
* tatC (D0C37_27970): twin-arginine translocase subunit TatC [K03118]
* lepB (D0C37_07615): signal peptidase I [K03100; EC 3.4.21.89]
* lepB (D0C37_07620): signal peptidase I [K03100; EC 3.4.21.89]
* lepB (D0C37_07625): signal peptidase I [K03100; EC 3.4.21.89]
* lepB (D0C37_07630): signal peptidase I [K03100; EC 3.4.21.89]
* lepB (D0C37_31475): signal peptidase I [K03100; EC 3.4.21.89]
* D0C37_25920: signal peptidase II [K03101; EC 3.4.23.36]
